(S)-allantoin degradation in Rhodobacter aestuarii

Class: Nitrogen metabolism. Proteins placed by automatic annotation (unreviewed entries).

Member: ureidoglycolate lyase (EC 4.3.2.3). Genes: allA (SAMN05421580_101327, A0A1N7J465)
  (S)-ureidoglycolate = urea + glyoxylate [RHEA:11304]
